Fatty acid degradation - Tetragenococcus osmophilus
KEGG pathway too00071
Organism: Tetragenococcus osmophilus (Prokaryotes > Bacteria > Bacilli > Tetragenococcus)
Derived from the reference map by orthology, which does not show that the pathway is active here.
Class: Metabolism > Lipid metabolism

## Reactions
  Primary alcohol <=> Aldehyde. Primary alcohol + NAD+ <=> Aldehyde + NADH + H+ (R00623, EC 1.1.1.1). Catalysed by acetaldehyde dehydrogenase / alcohol dehydrogenase: C7K38_01780.
  Aldehyde <=> Fatty acid. Aldehyde + NAD+ + H2O <=> Fatty acid + NADH + H+ (R00631, EC 1.2.1.3). Catalysed by aldehyde dehydrogenase (NAD+): C7K38_09665.
